# Aminoacyl-tRNA biosynthesis - Lactiplantibacillus pentosus
KEGG pathway lpg00970
Organism: Lactiplantibacillus pentosus (Prokaryotes > Bacteria > Bacilli > Lactiplantibacillus)
The steps and any description are KEGG's general ones. This genome's genes are matched to them by orthology.
Class: Genetic Information Processing > Translation

[Reactions]
* L-Asparaginyl-tRNA(Asn) => L-Aspartyl-tRNA(Asn). L-Asparaginyl-tRNA(Asn) + L-Glutamate + Orthophosphate + ADP <=> L-Aspartyl-tRNA(Asn) + L-Glutamine + ATP + H2O (R04212, EC 6.3.5.6). Catalysed by aspartyl-tRNA(Asn)/glutamyl-tRNA(Gln) amidotransferase subunit A: gatA (BB562_11630).
* L-Glutamate => L-Glutamyl-tRNA(Gln). ATP + L-Glutamate + tRNA(Gln) <=> AMP + Diphosphate + L-Glutamyl-tRNA(Gln) (R03651, EC 6.1.1.24). Catalysed by nondiscriminating glutamyl-tRNA synthetase: BB562_13710.
* Glutaminyl-tRNA => L-Glutamyl-tRNA(Gln). Glutaminyl-tRNA + L-Glutamate + Orthophosphate + ADP <=> L-Glutamyl-tRNA(Gln) + L-Glutamine + ATP + H2O (R03905, EC 6.3.5.7). Catalysed by aspartyl-tRNA(Asn)/glutamyl-tRNA(Gln) amidotransferase subunit A: gatA.
* L-Glutamate => L-Glutamyl-tRNA(Glu). tRNA(Glu) + L-Glutamate + ATP <=> L-Glutamyl-tRNA(Glu) + Diphosphate + AMP (R05578, EC 6.1.1.24). Catalysed by nondiscriminating glutamyl-tRNA synthetase: BB562_13710.

[Other genes on the map]
* BB562_11050: tRNA-Ala [K14218]
* BB562_14265: tRNA-Ala [K14218]
* BB562_15535: tRNA-Ala [K14218]
* BB562_06375: tRNA-Arg [K14219]
* BB562_09470: tRNA-Arg [K14219]
* BB562_11495: tRNA-Arg [K14219]
* BB562_12165: tRNA-Arg [K14219]
* BB562_13115: tRNA-Arg [K14219]
* BB562_05405: tRNA-Asn [K14220]
* BB562_11035: tRNA-Asn [K14220]
* BB562_12895: tRNA-Asn [K14220]
* BB562_14250: tRNA-Asn [K14220]
* BB562_06405: tRNA-Asp [K14221]
* BB562_06440: tRNA-Asp [K14221]
* BB562_10380: tRNA-Asp [K14221]
* BB562_10990: tRNA-Cys [K14222]
* BB562_05570: tRNA-Gln [K14223]
* BB562_10995: tRNA-Gln [K14223]
* BB562_14225: tRNA-Gln [K14223]
* BB562_05560: tRNA-Glu [K14224]
* BB562_06430: tRNA-Glu [K14224]
* BB562_11025: tRNA-Glu [K14224]
* BB562_05245: tRNA-Gly [K14225]
* BB562_06365: tRNA-Gly [K14225]
* BB562_06415: tRNA-Gly [K14225]
* BB562_10385: tRNA-Gly [K14225]
* BB562_12175: tRNA-Gly [K14225]
* BB562_10710: tRNA-His [K14226]
* BB562_11000: tRNA-His [K14226]
* BB562_06420: tRNA-Ile [K14227]
* BB562_11055: tRNA-Ile [K14227]
* BB562_14270: tRNA-Ile [K14227]
* BB562_06370: tRNA-Leu [K14228]
* BB562_10700: tRNA-Leu [K14228]
* BB562_10985: tRNA-Leu [K14228]
* BB562_12170: tRNA-Leu [K14228]
* BB562_12185: tRNA-Leu [K14228]
* BB562_14135: tRNA-Leu [K14228]
* BB562_00145: tRNA-Lys [K14229]
* BB562_06340: tRNA-Lys [K14229]
* BB562_06355: tRNA-Lys [K14229]
* BB562_05250: tRNA-Met [K14230]
* BB562_06385: tRNA-Met [K14230]
* BB562_06390: tRNA-Met [K14230]
* BB562_06400: tRNA-Met [K14230]
* BB562_06435: tRNA-Met [K14230]
* BB562_14105: tRNA-Met [K14230]
* BB562_06410: tRNA-Phe [K14231]
* BB562_11015: tRNA-Phe [K14231]
* BB562_06380: tRNA-Pro [K14232]
* BB562_12155: tRNA-Pro [K14232]
* BB562_12160: tRNA-Pro [K14232]
* BB562_06395: tRNA-Ser [K14233]
* BB562_06425: tRNA-Ser [K14233]
* BB562_07365: tRNA-Ser [K14233]
* BB562_11030: tRNA-Ser [K14233]
* BB562_03750: tRNA-Thr [K14234]
* BB562_06360: tRNA-Thr [K14234]
* BB562_12180: tRNA-Thr [K14234]
* BB562_14245: tRNA-Thr [K14234]
* BB562_05415: tRNA-OTHER [K14235]
* BB562_11005: tRNA-Trp [K14235]
* BB562_11010: tRNA-Tyr [K14236]
* BB562_14230: tRNA-Tyr [K14236]
* BB562_06335: tRNA-Val [K14237]
* BB562_06350: tRNA-Val [K14237]
* BB562_11020: tRNA-Val [K14237]
* BB562_11625: aspartyl/glutamyl-tRNA amidotransferase subunit
* BB562_11635: asparaginyl/glutamyl-tRNA amidotransferase subunit
